MapMan bin: Cell cycle organisation > organellar DNA replication > genome stability maintenance > RecA-activity effector (RadA)
Species: Cenchrus purpureus
Database: MapMan bin assignment (PLAZA 5.0)
Identifier: 13.5.8.4
Parent bin: Cell cycle organisation > organellar DNA replication > genome stability maintenance

Genes assigned to this bin (4):
GWHGAORA017322 GWHGAORA017361 GWHGAORA053577 GWHGAORA053597
